Glycine, serine and threonine metabolism - Kaistella antarctica
KEGG pathway cant00260
Organism: Kaistella antarctica (Prokaryotes > Bacteria > Bacteroidota > Kaistella)
Genes are placed on KEGG's reference pathway by orthology. The organism may not use every step.
Only part of this genome's gene assignments is listed here.
Class: Metabolism > Amino acid metabolism

Glycine cleavage system (module M00621, complete in this genome)
Step 1: Glycine + Lipoylprotein <=> [Protein]-S8-aminomethyldihydrolipoyllysine + CO2 (R03425, EC 1.4.4.2). Catalysed by glycine cleavage system P protein (glycine dehydrogenase): gcvP (NCTC13489_00174).
Step 2: [Protein]-S8-aminomethyldihydrolipoyllysine + Tetrahydrofolate <=> Dihydrolipoylprotein + 5,10-Methylenetetrahydrofolate + Ammonia (R04125, EC 2.1.2.10). Catalysed by glycine cleavage system T protein (aminomethyltransferase): gcvT (NCTC13489_02924).
Step 3: Dihydrolipoylprotein => Lipoylprotein. Dihydrolipoylprotein + NAD+ <=> Lipoylprotein + NADH + H+ (R03815, EC 1.8.1.4). Catalysed by dihydrolipoyl dehydrogenase: pdhD (NCTC13489_00438), NCTC13489_00616.
Step 4: From the substrate of step 2: Glycine + Tetrahydrofolate => Ammonia + 5,10-Methylenetetrahydrofolate. Glycine + Tetrahydrofolate + NAD+ <=> 5,10-Methylenetetrahydrofolate + Ammonia + CO2 + NADH + H+ (R01221, EC 1.4.1.27). Catalysed by glycine cleavage system P protein (glycine dehydrogenase): gcvP; dihydrolipoyl dehydrogenase: pdhD, NCTC13489_00616; glycine cleavage system T protein (aminomethyltransferase): gcvT; glycine cleavage system H protein: gcvH (NCTC13489_02752).

Cysteine biosynthesis, homocysteine + serine => cysteine (module M00338, complete in this genome)
Step 1: L-Serine + L-Homocysteine => L-Cystathionine. L-Serine + L-Homocysteine <=> L-Cystathionine + H2O (R01290, EC 4.2.1.22). Catalysed by cystathionine beta-synthase: cbs_1 (NCTC13489_00717), cbs_2 (NCTC13489_01144).
Step 2: L-Cystathionine <=> L-Cysteine. L-Cystathionine + H2O <=> L-Cysteine + Ammonia + 2-Oxobutanoate (R01001, EC 4.4.1.1). Catalysed by cystathionine gamma-lyase: metC (NCTC13489_02881).

Threonine biosynthesis, aspartate => homoserine => threonine (module M00018, partly present)
Step 1: L-Aspartate => 4-Phospho-L-aspartate. ATP + L-Aspartate <=> ADP + 4-Phospho-L-aspartate (R00480, EC 2.7.2.4). Catalysed by aspartate kinase: thrA_2 (NCTC13489_02792); bifunctional aspartokinase / homoserine dehydrogenase 1: thrA_1 (NCTC13489_01714).
Step 2: 4-Phospho-L-aspartate => L-Aspartate 4-semialdehyde. L-Aspartate 4-semialdehyde + Orthophosphate + NADP+ <=> 4-Phospho-L-aspartate + NADPH + H+ (R02291, EC 1.2.1.11). Catalysed by aspartate-semialdehyde dehydrogenase: asd (NCTC13489_01925).
Step 3: L-Aspartate 4-semialdehyde <=> L-Homoserine. L-Homoserine + NAD+ <=> L-Aspartate 4-semialdehyde + NADH + H+ (R01773, EC 1.1.1.3). Catalysed by bifunctional aspartokinase / homoserine dehydrogenase 1: thrA_1. Alternatively: L-Homoserine + NADP+ <=> L-Aspartate 4-semialdehyde + NADPH + H+ (R01775, EC 1.1.1.3). Catalysed by bifunctional aspartokinase / homoserine dehydrogenase 1: thrA_1.
Step 4: L-Homoserine => O-Phospho-L-homoserine. Reaction R01771.
Step 5: O-Phospho-L-homoserine => L-Threonine. Reaction R01466.

Serine biosynthesis, glycerate-3P => serine (module M00020, partly present)
Step 1: 3-Phospho-D-glycerate <=> 3-Phosphonooxypyruvate. 3-Phospho-D-glycerate + NAD+ <=> 3-Phosphonooxypyruvate + NADH + H+ (R01513, EC 1.1.1.95). Catalysed by D-3-phosphoglycerate dehydrogenase / 2-oxoglutarate reductase: serA_1 (NCTC13489_00449), serA_2 (NCTC13489_02378), serA_3 (NCTC13489_02927).
Step 2: 3-Phosphonooxypyruvate <=> O-Phospho-L-serine. O-Phospho-L-serine + 2-Oxoglutarate <=> 3-Phosphonooxypyruvate + L-Glutamate (R04173, EC 2.6.1.52). Catalysed by phosphoserine aminotransferase: serC (NCTC13489_00450).
Step 3: O-Phospho-L-serine => L-Serine. Reaction R00582.

Further reactions
Glycine <=> L-Serine. 5,10-Methylenetetrahydrofolate + Glycine + H2O <=> Tetrahydrofolate + L-Serine (R00945, EC 2.1.2.1). Catalysed by glycine hydroxymethyltransferase: glyA2 (NCTC13489_01595).
L-Serine => Pyruvate. L-Serine <=> Pyruvate + Ammonia (R00220, EC 4.3.1.17). Catalysed by L-serine dehydratase: tdcG (NCTC13489_00881).
L-Threonine <=> Glycine. L-Threonine <=> Glycine + Acetaldehyde (R00751, EC 4.1.2.48). Catalysed by threonine aldolase: ltaE (NCTC13489_01964).
Glycine <=> L-2-Amino-3-oxobutanoic acid. Acetyl-CoA + Glycine <=> CoA + L-2-Amino-3-oxobutanoic acid (R00371, EC 2.3.1.29). Catalysed by glycine C-acetyltransferase: kbl_1 (NCTC13489_00265), kbl_2 (NCTC13489_00716).
Glycine <=> L-Allothreonine. L-Allothreonine <=> Glycine + Acetaldehyde (R06171, EC 4.1.2.48). Catalysed by threonine aldolase: ltaE.
L-Serine => L-Cysteine. L-Serine + Hydrogen sulfide <=> L-Cysteine + H2O (R00891, EC 4.2.1.22). Catalysed by cystathionine beta-synthase: cbs_1, cbs_2.
L-Serine => L-Tryptophan. L-Serine + Indoleglycerol phosphate <=> L-Tryptophan + D-Glyceraldehyde 3-phosphate + H2O (R02722, EC 4.2.1.20). Catalysed by tryptophan synthase alpha chain: trpA (NCTC13489_00900); tryptophan synthase beta chain: trpB (NCTC13489_00901).
2-Phospho-D-glycerate <=> 3-Phospho-D-glycerate (R01518, EC 5.4.2.12). Catalysed by 2,3-bisphosphoglycerate-independent phosphoglycerate mutase: gpmI (NCTC13489_00761).

Modules complete in this genome
Cysteine biosynthesis, homocysteine + serine => cysteine (M00338)
Glycine cleavage system (M00621)
